NAD(+) biosynthesis in Pontibacter akesuensis

Class: Cofactor biosynthesis. Proteins placed by automatic annotation (unreviewed entries).

Sub-pathway: nicotinate D-ribonucleotide from nicotinate
Step 1 of 1: nicotinate phosphoribosyltransferase (EC 6.3.4.21). Genes: SAMN04487941_1399 (A0A1I7H0B0)
  5-phospho-alpha-D-ribose 1-diphosphate + nicotinate + ATP + H2O = nicotinate beta-D-ribonucleotide + ADP + phosphate + diphosphate [RHEA:36163]

Sub-pathway: quinolinate from L-kynurenine
Step 1 of 3: kynurenine 3-monooxygenase (EC 1.14.13.9). Genes: kmo (SAMN04487941_1669, A0A1I7HUC4)
  L-kynurenine + NADPH + O2 + H(+) = 3-hydroxy-L-kynurenine + NADP(+) + H2O [RHEA:20545]
Step 2 of 3: kynureninase (EC 3.7.1.3). Genes: kynU (SAMN04487941_1676, A0A1I7HTX9)
  3-hydroxy-L-kynurenine + H2O = 3-hydroxyanthranilate + L-alanine + H(+) [RHEA:25143]
  L-kynurenine + H2O = anthranilate + L-alanine + H(+) [RHEA:16813]
Step 3 of 3: 3-hydroxyanthranilate 3,4-dioxygenase (EC 1.13.11.6). Genes: nbaC (SAMN04487941_1680, A0A1I7HUC2)
  3-hydroxyanthranilate + O2 = (2Z,4Z)-2-amino-3-carboxymuconate 6-semialdehyde [RHEA:17953]

Sub-pathway: nicotinate D-ribonucleotide from quinolinate
Step 1 of 1: nicotinate-nucleotide diphosphorylase (carboxylating) (EC 2.4.2.19). Genes: SAMN04487941_1907 (A0A1I7I4H7)
  nicotinate beta-D-ribonucleotide + CO2 + diphosphate = quinolinate + 5-phospho-alpha-D-ribose 1-diphosphate + 2 H(+) [RHEA:12733]

Sub-pathway: deamido-NAD(+) from nicotinate D-ribonucleotide
Step 1 of 1: nicotinate-nucleotide adenylyltransferase (EC 2.7.7.18). Genes: nadD (SAMN04487941_2923, A0A1I7JIR2)
  nicotinate beta-D-ribonucleotide + ATP + H(+) = deamido-NAD(+) + diphosphate [RHEA:22860]

Sub-pathway: NAD(+) from deamido-NAD(+) (L-Gln route)
Step 1 of 1: NAD(+) synthase (glutamine-hydrolyzing) (EC 6.3.5.1). Genes: nadE (SAMN04487941_2483, A0A1I7J4H8)
  deamido-NAD(+) + L-glutamine + ATP + H2O = L-glutamate + AMP + diphosphate + NAD(+) + H(+) [RHEA:24384]
